Homology Directed Repair

Organism: Mus musculus
Source: Reactome R-MMU-5693538; GO: double-strand break repair via homologous recombination (GO:0000724)

Inferred computationally, by protein orthology, from the curated human pathway; names of forms and residue numbers follow that pathway's proteins.

Parent pathway: DNA Double-Strand Break Repair
Sub-pathways:
- HDR through Homologous Recombination (HRR) or Single Strand Annealing (SSA)
- HDR through MMEJ (alt-NHEJ)

Evidence (PubMed): 11242102, 20965415, 11376695, 12427531

Members (sub-pathways included) (118): Abl1, Abraxas1, Atm, Atr, Atrip, Babam1, Babam2, Bard1, Blm, Brca1, Brca2, Brcc3, Brip1, Ccna1, Ccna2, Cdk2, Chek1, Clspn, Dna2, Eme1, Eme2, Ercc1, Ercc4, Exo1, Fen1, Fignl1, Firrm, Gen1, H2ax, H2bc1, H2bc12, H2bc18, H2bc21, H2bc22, H2bc26, H2bc27, H2bc3, H2bc4, H2bc7, H2bc9, H3f4, H4c1, Herc2, Hus1, Kat5, Lig1, Lig3, Mdc1, Mre11a, Mus81, Nbn, Nsd2, Palb2, Parp1, Parp2, Pcna, Pias4, Pold1, Pold2, Pold3, Pold4, Pole, Pole2, Pole3, Pole4, Polh, Polk, Polq, Ppp4c, Ppp4r2, Rad1, Rad17, Rad50, Rad51, Rad51ap1, Rad51b, Rad51c, Rad51d, Rad52, Rad9a, Rad9b, Rbbp8, Rfc1, Rfc2, Rfc3, Rfc4, Rfc5, Rhno1, Rmi1, Rmi2, Rnf168, Rnf4, Rnf8, Rpa1, Rpa2, Rpa3, Rps27a, Sirt6, Slx1b, Slx4, Spidr, Sumo2, Timeless, Tipin, Top3a, Topbp1, Trp53bp1, Uba52, Ubb, Ubc, Ube2i, Ube2n, Ube2v2, Uimc1, Wrn, Xrcc1, Xrcc2, Xrcc3